A KEGG organism pathway
Organism: Nomascus leucogenys (northern white-cheeked gibbon) (Eukaryotes > Animals > Mammals > Primates)
Projected from a reference pathway through KEGG orthologs, so not all of it need apply to this organism.

[Interactions and regulation (reference wiring, genes placed by orthology)]
  RSPO1 group (RSPO1, RSPO2, RSPO3, RSPO4) is linked to LGR4/LGR5/LGR6 (relation type not given).
  RSPO1 group inhibits RNF43 and ZNRF3.
  ZNRF3 inhibits FZD2 group (FZD2, FZD3, FZD4, FZD5, FZD8, FZD6, FZD7, FZD1, FZD9, FZD10).
  FZD2 group acts indirectly on DVL3/DVL2/DVL1.
  DVL3/DVL2/DVL1 inhibits GSK3B.
  DVL3/DVL2/DVL1 binds CSNK2A2/CSNK2A1/CSNK2B.
  GSK3B binds FRAT1/FRAT2.
  GSK3B inhibits CTNNB1 by phosphorylation.
  FRAT1/FRAT2 binds DVL3/DVL2/DVL1.
  CTNNB1 activates TCF7 group (TCF7, TCF7L1, TCF7L2, LEF1).
  TCF7 group induces expression of MYC, JUN, FOSL1, CCND1/CCND2/CCND3, PPARD and MMP7.
  RNF43 inhibits FZD2 group.
  PORCN activates WNT2 group (WNT2, WNT2B, WNT3, WNT3A, WNT4, WNT5B, WNT5A, WNT6, WNT7B, WNT7A, WNT8A, WNT8B, WNT9B, WNT9A, WNT10B, WNT10A, WNT11, WNT16, WNT1).
  WNT2 group activates FZD2 group and LRP6/LRP5.
  LRP6/LRP5 binds FZD2 group.
  CER1 inhibits WNT2 group.
  NOTUM inhibits WNT2 group.
  SERPINF1 inhibits LRP6/LRP5.
  SFRP1 group (SFRP1, SFRP2, FRZB, SFRP4, SFRP5) inhibits WNT2 group and FZD2 group.
  CXXC4 inhibits DVL3/DVL2/DVL1.
  PRKACA/PRKACB/PRKACG binds PSEN1.
  PRKACA/PRKACB/PRKACG inhibits GSK3B.
  PRKACA/PRKACB/PRKACG phosphorylates CTNNB1.
  PSEN1 activates CTNNB1.
  CSNK1A1L/CSNK1A1 binds AXIN1/AXIN2 and CTNNB1.
  AXIN1/AXIN2 binds 100607246 [CSNK1E], DVL3/DVL2/DVL1, GSK3B, APC/APC2 and CTNNB1.
  APC/APC2 binds CTNNB1 and DVL3/DVL2/DVL1.
  LZTS2 inhibits CTNNB1.
  MAP3K7 phosphorylates NLK.
  NLK inhibits TCF7 group by phosphorylation.
  CHD8 inhibits CTNNB1.
  RUVBL1 binds TCF7 group and CTNNB1.
  SMAD4 activates TCF7 group.
  EP300/CREBBP binds TCF7 group.
  WIF1 inhibits WNT2 group.
  DKK4/DKK2/DKK1 inhibits LRP6/LRP5.
  SOST inhibits LRP6/LRP5.
  BAMBI activates LRP6/LRP5 and FZD2 group by binding.
  BAMBI activates DVL3/DVL2/DVL1.
  APCDD1L/APCDD1 inhibits WNT2 group and LRP6/LRP5.
  NKD1/NKD2 activates DVL3/DVL2/DVL1.
  NKD1/NKD2 inhibits DVL3/DVL2/DVL1.
  DVL3/DVL2/DVL1 acts indirectly on RAC1/RAC2/RAC3.
  DVL3/DVL2/DVL1 binds VANGL1/VANGL2 and PRICKLE2 group (PRICKLE2, PRICKLE3, PRICKLE1, PRICKLE4).
  PRICKLE2 group binds VANGL1/VANGL2.
  RAC1/RAC2/RAC3 activates MAPK9/MAPK10/MAPK8.
  SENP2 inhibits DVL3/DVL2/DVL1.
  TP53 acts indirectly on SIAH1/100595196 [SIAH1].
  SIAH1/100595196 [SIAH1] binds CACYBP and CTNNB1.
  CACYBP binds SKP1.
  SKP1 binds TBL1XR1/TBL1X.
  TBL1XR1/TBL1X binds APC/APC2.
  TBL1XR1/TBL1X ubiquitinates CTNNB1.
  APC/APC2 binds SKP1.
  BTRC/FBXW11 ubiquitinates CTNNB1.
  BTRC/FBXW11 binds SKP1.
  SKP1 binds CUL1.
  CUL1 binds RBX1.
  CTNNBIP1 inhibits CTNNB1.
  MCC inhibits CCAR2.
  CCAR2 inhibits SIRT1.
  SIRT1 inhibits CTNNB1.
  SOX17 inhibits TCF7 group.
  CTBP2/CTBP1 inhibits TCF7 group.
  TLE7 group (TLE7, TLE6, TLE2, TLE3, TLE1, 100587624 [GRO]) inhibits TCF7 group.
  CTNND2 inhibits TCF7 group.
  RHOA acts indirectly on MAPK9/MAPK10/MAPK8.
  RHOA dissociates from DAAM2/DAAM1.
  RHOA activates ROCK2.
  DAAM2/DAAM1 binds DVL3/DVL2/DVL1.
  WNT11 activates FZD2 group.
  FZD2 group binds GPC4, ROR1/ROR2 and RYK.
  INVS binds DVL3/DVL2/DVL1.
  WNT5B/WNT5A activates FZD2 group.
  FZD2 group acts indirectly on PLCB1 group (PLCB1, PLCB4, PLCB3, PLCB2).
  PLCB1 group is linked to CAMK2D group (CAMK2D, CAMK2B, CAMK2G, CAMK2A), PPP3CA group (PPP3CA, PPP3CC, PPP3CB, PPP3R1, PPP3R2) and PRKCA/PRKCB/PRKCG via Calcium cation.
  PPP3CA group dephosphorylates NFATC1 group (NFATC1, NFATC2, NFATC3, NFATC4).

[Genes]
  FRZB (100579183): secreted frizzled-related protein 3 [K25481]
  LZTS2 (100579531): leucine zipper putative tumor suppressor 2 [K26471]
  WNT7B (100579580): protein Wnt-7b isoform X1 [K00572]
  PRKACA (100579779): cAMP-dependent protein kinase catalytic subunit alpha [K04345; EC 2.7.11.11]
  FZD2 (100580071): frizzled-2 [K02235]
  CCND3 (100580170): G1/S-specific cyclin-D3 isoform X1 [K10152]
  CUL1 (100580180): cullin-1 isoform X1 [K03347]
  CAMK2D (100580290): calcium/calmodulin-dependent protein kinase type II subunit delta isoform X30 [K04515; EC 2.7.11.17]
  SERPINF1 (100580793): pigment epithelium-derived factor isoform X1 [K19614]
  MMP7 (100581294): matrilysin [K01397; EC 3.4.24.23]
  CBY1 (100581485): protein chibby homolog 1 isoform X1 [K23402]
  CTNNBIP1 (100581521): beta-catenin-interacting protein 1 isoform X1 [K04493]
  MAPK9 (100581677): mitogen-activated protein kinase 9 isoform X1 [K04440; EC 2.7.11.24]
  CTNND2 (100581918): catenin delta-2 isoform X3 [K23491]
  RSPO2 (100582311): R-spondin-2 [K23097]
  SFRP1 (100582389): secreted frizzled-related protein 1 [K02166]
  TLE7 (100582932): transducin-like enhancer protein 7 [K04497]
  CTNNB1 (100583002): catenin beta-1 isoform X1 [K02105]
  BTRC (100583099): F-box/WD repeat-containing protein 1A isoform X1 [K03362]
  DVL3 (100583216): segment polarity protein dishevelled homolog DVL-3 [K02353]
  SMAD3 (100583279): mothers against decapentaplegic homolog 3 isoform X1 [K23605]
  TP53 (100583326): cellular tumor antigen p53 [K04451]
  TBL1XR1 (100583434): F-box-like/WD repeat-containing protein TBL1XR1 isoform X1 [K04508]
  PRKACB (100583577): cAMP-dependent protein kinase catalytic subunit beta isoform X8 [K04345; EC 2.7.11.11]
  SIAH1 (100583599): E3 ubiquitin-protein ligase SIAH1 isoform X2 [K04506; EC 2.3.2.27]
  PPP3CA (100583664): serine/threonine-protein phosphatase 2B catalytic subunit alpha isoform isoform X1 [K04348; EC 3.1.3.16]
  TLE6 (100583788): transducin-like enhancer protein 6 isoform X1 [K04497]
  TLE2 (100584117): transducin-like enhancer protein 2 isoform X1 [K04497]
  FRAT2 (100584425): GSK-3-binding protein FRAT2 [K03096]
  PPARD (100584681): peroxisome proliferator-activated receptor delta [K04504]
  ROCK2 (100585294): rho-associated protein kinase 2 [K17388; EC 2.7.11.39]
  LGR5 (100585327): leucine-rich repeat-containing G-protein coupled receptor 5 isoform X1 [K04308]
  APC (100585467): adenomatous polyposis coli protein isoform X3 [K02085]
  DVL2 (100585595): segment polarity protein dishevelled homolog DVL-2 [K02353]
  CCND2 (100585770): G1/S-specific cyclin-D2 [K10151]
  CSNK1A1L (100585848): casein kinase I [K08957; EC 2.7.11.1]
  WNT8A (100586052): protein Wnt-8a isoform X2 [K00714]
  LGR4 (100586088): leucine-rich repeat-containing G-protein coupled receptor 4 [K04309]
  PSEN1 (100586383): presenilin-1 isoform X1 [K04505; EC 3.4.23.-]
  LRP6 (100586389): low-density lipoprotein receptor-related protein 6 [K03068]
  JUN (100586501): transcription factor AP-1 [K04448]
  CER1 (100587019): cerberus [K01645]
  WNT1 (100587307): proto-oncogene Wnt-1 [K03209]
  100587624: groucho [K04497]
  WNT10B (100587640): protein Wnt-10b [K01357]
  ROR2 (100587820): tyrosine-protein kinase transmembrane receptor ROR2 isoform X1 [K05123; EC 2.7.10.1]
  CSNK2A2 (100588149): casein kinase II subunit alpha' [K03097; EC 2.7.11.1]
  100588242: protein Daple [K25811]
  FZD4 (100588311): frizzled-4 [K02354]
  LRP5 (100588313): low-density lipoprotein receptor-related protein 5 [K03068]
  MCC (100588679): colorectal mutant cancer protein [K26734]
  PRICKLE2 (100588771): prickle-like protein 2 [K04511]
  DKK4 (100589069): dickkopf-related protein 4 [K02165]
  FZD5 (100589091): frizzled-5 [K02375]
  MYC (100589322): myc proto-oncogene protein [K04377]
  EP300 (100589381): histone acetyltransferase p300 [K04498; EC 2.3.1.48]
  SENP2 (100589444): sentrin-specific protease 2 [K03345; EC 3.4.22.68]
  AXIN2 (100589482): axin-2 isoform X1 [K04385]
  NKD1 (100589602): protein naked cuticle homolog 1 [K03213]
  CSNK2B (100589867): casein kinase II subunit beta [K03115]
  FZD3 (100589994): frizzled-3 [K02329]
  RSPO3 (100590004): R-spondin-3 [K23098]
  PRICKLE3 (100590141): prickle planar cell polarity protein 3 [K04511]
  SOST (100590543): sclerostin [K16834]
  PRKCB (100590939): protein kinase C beta type isoform X2 [K19662; EC 2.7.11.13]
  GPC4 (100591343): glypican-4 [K08110]
  SOX17 (100591356): transcription factor SOX-17 [K04495]
  RYK (100591428): tyrosine-protein kinase RYK isoform X1 [K05128; EC 2.7.10.1]
  PRKCA (100591651): protein kinase C alpha type isoform X1 [K02677; EC 2.7.11.13]
  LGR6 (100591871): leucine-rich repeat-containing G-protein coupled receptor 6 [K08399]
  CAMK2B (100591995): calcium/calmodulin-dependent protein kinase type II subunit beta isoform X1 [K04515; EC 2.7.11.17]
  FOSL1 (100592249): fos-related antigen 1 [K04502]
  SFRP4 (100592334): secreted frizzled-related protein 4 [K02185]
  FZD9 (100592375): frizzled-9 [K02842]
  LEF1 (100593051): lymphoid enhancer-binding factor 1 isoform X3 [K04492]
  DVL1 (100593186): segment polarity protein dishevelled homolog DVL-1 isoform X1 [K02353]
  PPP3R1 (100593195): calcineurin subunit B type 1 [K06268]
  FZD8 (100593717): frizzled-8 [K02375]
  WNT7A (100593900): protein Wnt-7a [K00572]
  NLK (100593981): serine/threonine-protein kinase NLK isoform X1 [K04468; EC 2.7.11.24]
  INVS (100594079): inversin isoform X1 [K19626]
  DAAM2 (100594446): disheveled-associated activator of morphogenesis 2 isoform X1 [K04512]
  ZNRF3 (100594544): E3 ubiquitin-protein ligase ZNRF3 [K16273; EC 2.3.2.27]
  PORCN (100594546): protein-serine O-palmitoleoyltransferase porcupine isoform X6 [K00181; EC 2.3.1.250]
  WNT11 (100594864): protein Wnt-11 [K01384]
  SFRP5 (100594866): secreted frizzled-related protein 5 [K02222]
  VANGL1 (100595061): vang-like protein 1 isoform X1 [K04510]
  100595196: E3 ubiquitin-protein ligase SIAH1-like [K04506; EC 2.3.2.27]
  NKD2 (100595277): protein naked cuticle homolog 2 [K03213]
  TLE3 (100595295): transducin-like enhancer protein 3 isoform X7 [K04497]
  DKK2 (100595348): dickkopf-related protein 2 [K02165]
  CSNK1A1 (100595404): casein kinase I isoform X3 [K08957; EC 2.7.11.1]
  CCN4 (100595675): WNT1-inducible-signaling pathway protein 1 isoform X3 [K22471]
  WIF1 (100595695): wnt inhibitory factor 1 [K01691]
  CHD8 (100595705): chromodomain-helicase-DNA-binding protein 8 isoform X1 [K04494; EC 5.6.2.-]
  TCF7 (100595737): LOW QUALITY PROTEIN: transcription factor 7 [K02620]
  NOTUM (100596028): palmitoleoyl-protein carboxylesterase NOTUM [K19882; EC 3.1.1.98]
  RBX1 (100596079): E3 ubiquitin-protein ligase RBX1 isoform X1 [K03868; EC 2.3.2.32]
  MAP3K7 (100596471): mitogen-activated protein kinase kinase kinase 7 isoform X1 [K04427; EC 2.7.11.25]
  RSPO1 (100596563): R-spondin-1 isoform X2 [K19471]
  TLE1 (100596653): transducin-like enhancer protein 1 isoform X1 [K04497]
  WNT5B (100596686): protein Wnt-5b [K00444]
  SKP1 (100596865): S-phase kinase-associated protein 1 [K03094]
  CREBBP (100596998): CREB-binding protein isoform X1 [K04498; EC 2.3.1.48]
  CAMK2G (100597007): calcium/calmodulin-dependent protein kinase type II subunit gamma isoform X1 [K04515; EC 2.7.11.17]
  PLCB1 (100597115): 1-phosphatidylinositol 4,5-bisphosphate phosphodiesterase beta-1 isoform X1 [K05858; EC 3.1.4.11]
  VANGL2 (100597156): vang-like protein 2 [K04510]
  FZD7 (100597685): frizzled-7 [K02432]
  PPP3CC (100598029): serine/threonine-protein phosphatase 2B catalytic subunit gamma isoform isoform X1 [K04348; EC 3.1.3.16]
  ROR1 (100598117): inactive tyrosine-protein kinase transmembrane receptor ROR1 [K05122; EC 2.7.10.1]
  RAC2 (100598232): ras-related C3 botulinum toxin substrate 2 [K07860]
  DKK1 (100598275): dickkopf-related protein 1 [K02165]
  NFATC1 (100598995): nuclear factor of activated T-cells, cytoplasmic 1 isoform X1 [K04446]
  CCAR2 (100599167): cell cycle and apoptosis regulator protein 2 isoform X2 [K25816]
  WNT3 (100599381): proto-oncogene Wnt-3 [K00312]
  SMAD4 (100599586): mothers against decapentaplegic homolog 4 isoform X1 [K04501]
  NFATC2 (100599959): nuclear factor of activated T-cells, cytoplasmic 2 isoform X1 [K17332]
  CAMK2A (100600165): calcium/calmodulin-dependent protein kinase type II subunit alpha isoform X1 [K04515; EC 2.7.11.17]
  WNT2 (100600353): protein Wnt-2 [K00182]
  PLCB4 (100600507): 1-phosphatidylinositol 4,5-bisphosphate phosphodiesterase beta-4 isoform X3 [K05858; EC 3.1.4.11]
  PPP3R2 (100600788): calcineurin subunit B type 2 [K06268]
  PLCB3 (100600865): 1-phosphatidylinositol 4,5-bisphosphate phosphodiesterase beta-3 [K05858; EC 3.1.4.11]
  APCDD1L (100601342): protein APCDD1-like [K25812]
  CTBP2 (100601461): C-terminal-binding protein 2 isoform X1 [K04496; EC 1.1.1.428]
  PRKCG (100601464): protein kinase C gamma type [K19663; EC 2.7.11.13]
  TCF7L1 (100601518): transcription factor 7-like 1 [K04490]
  WNT5A (100602014): protein Wnt-5a [K00444]
  APC2 (100602025): adenomatous polyposis coli protein 2 isoform X1 [K02085]
  MAPK10 (100602081): mitogen-activated protein kinase 10 isoform X2 [K04440; EC 2.7.11.24]
  RAC3 (100602123): ras-related C3 botulinum toxin substrate 3 isoform X3 [K07861]
  CSNK2A1 (100602220): casein kinase II subunit alpha [K03097; EC 2.7.11.1]
  WNT9B (100602760): protein Wnt-9b isoform X1 [K01064]
  CTBP1 (100603170): C-terminal-binding protein 1 isoform X1 [K04496; EC 1.1.1.428]
  WNT8B (100603238): protein Wnt-8b [K00714]
  APCDD1 (100603521): protein APCDD1 [K25812]
  NFATC4 (100603627): nuclear factor of activated T-cells, cytoplasmic 4 isoform X1 [K17334]
  FZD6 (100603705): frizzled-6 [K02376]
  RUVBL1 (100604303): ruvB-like 1 [K04499; EC 5.6.2.4]
  WNT4 (100604353): protein Wnt-4 isoform X1 [K00408]
  RAC1 (100604516): ras-related C3 botulinum toxin substrate 1 [K04392]
  CXXC4 (100605165): CXXC-type zinc finger protein 4 [K03344]
  FBXW11 (100605260): F-box/WD repeat-containing protein 11 isoform X7 [K03362]
  MAPK8 (100605285): mitogen-activated protein kinase 8 isoform X1 [K04440; EC 2.7.11.24]
  WNT16 (100605294): protein Wnt-16 isoform X1 [K01558]
  FZD1 (100605346): frizzled-1 [K02432]
  SFRP2 (100605388): secreted frizzled-related protein 2 [K02176]
  CACYBP (100605397): calcyclin-binding protein isoform X1 [K04507]
  SIRT1 (100605499): NAD-dependent protein deacetylase sirtuin-1 isoform X1 [K11411; EC 2.3.1.286]
  NFATC3 (100605649): nuclear factor of activated T-cells, cytoplasmic 3 isoform X1 [K17333]
  TCF7L2 (100605701): transcription factor 7-like 2 isoform X1 [K04491]
  CCND1 (100605736): G1/S-specific cyclin-D1 [K04503]
  PRICKLE1 (100605904): prickle-like protein 1 [K04511]
  TBL1X (100606202): F-box-like/WD repeat-containing protein TBL1X [K04508]
  BAMBI (100606459): BMP and activin membrane-bound inhibitor homolog isoform X3 [K10162]
  WNT9A (100606502): protein Wnt-9a [K01064]
  PLCB2 (100606558): 1-phosphatidylinositol 4,5-bisphosphate phosphodiesterase beta-2 isoform X1 [K05858; EC 3.1.4.11]
  WNT6 (100606818): protein Wnt-6 [K00445]
  WNT3A (100606846): protein Wnt-3a isoform X2 [K00312]
  GSK3B (100606885): glycogen synthase kinase-3 beta isoform X1 [K03083; EC 2.7.11.26]
  RNF43 (100606931): E3 ubiquitin-protein ligase RNF43 isoform X1 [K15694; EC 2.3.2.27]
  WNT10A (100607164): protein Wnt-10a [K01357]
  100607246: casein kinase I isoform X1 [K08960; EC 2.7.11.1]
  PPP3CB (100607264): serine/threonine-protein phosphatase 2B catalytic subunit beta isoform isoform X1 [K04348; EC 3.1.3.16]
  RHOA (100607291): transforming protein RhoA [K04513]
  DAAM1 (100607357): disheveled-associated activator of morphogenesis 1 isoform X1 [K04512]
  PRKACG (100607741): LOW QUALITY PROTEIN: cAMP-dependent protein kinase catalytic subunit gamma [K04345; EC 2.7.11.11]
  FZD10 (100607762): frizzled-10 [K02842]
  WNT2B (100607954): protein Wnt-2b isoform X2 [K00182]
  AXIN1 (101179424): axin-1 isoform X1 [K02157]
  PRICKLE4 (105737522): prickle-like protein 4 [K04511]
  FRAT1 (115834222): proto-oncogene FRAT1 [K03069]
  RSPO4 (115837981): R-spondin-4 isoform X1 [K23099]

[Compounds on the reference map, across all species]
Calcium cation

Name of this pathway: Wnt signaling pathway - Nomascus leucogenys (northern white-cheeked gibbon)
KEGG pathway nle04310
Class: Environmental Information Processing > Signal transduction

Wnt proteins are secreted morphogens that are required for basic developmental processes, such as cell-fate specification, progenitor-cell proliferation and the control of asymmetric cell division, in many different species and organs. There are at least three different Wnt pathways: the canonical pathway, the planar cell polarity (PCP) pathway and the Wnt/Ca2+ pathway. In the canonical Wnt pathway, the major effect of Wnt ligand binding to its receptor is the stabilization of cytoplasmic beta-catenin through inhibition of the bea-catenin degradation complex. Beta-catenin is then free to enter the nucleus and activate Wnt-regulated genes through its interaction with TCF (T-cell factor) family transcription factors and concomitant recruitment of coactivators. Planar cell polarity (PCP) signaling leads to the activation of the small GTPases RHOA (RAS homologue gene-family member A) and RAC1, which activate the stress kinase JNK (Jun N-terminal kinase) and ROCK (RHO-associated coiled-coil-containing protein kinase 1) and leads to remodelling of the cytoskeleton and changes in cell adhesion and motility. WNT-Ca2+ signalling is mediated through G proteins and phospholipases and leads to transient increases in cytoplasmic free calcium that subsequently activate the kinase PKC (protein kinase C) and CAMKII (calcium calmodulin mediated kinase II) and the phosphatase calcineurin.

[Related pathways]
  MAPK signaling pathway; Cell cycle; p53 signaling pathway; Ubiquitin mediated proteolysis; TGF-beta signaling pathway; Focal adhesion; Adherens junction; Alzheimer disease
